IMP biosynthesis via de novo pathway in Paenibacillus validus

Class: Purine metabolism. Proteins placed by automatic annotation (unreviewed entries).

Sub-pathway: IMP from 5-formamido-1-(5-phospho-D-ribosyl)imidazole-4-carboxamide
Step 1 of 1: IMP cyclohydrolase (EC 3.5.4.10); phosphoribosylaminoimidazolecarboxamide formyltransferase (EC 2.1.2.3). Genes: purH (GNP93_21235, A0A7X2ZE55)
  IMP + H2O = 5-formamido-1-(5-phospho-D-ribosyl)imidazole-4-carboxamide [RHEA:18445]
  (6R)-10-formyltetrahydrofolate + 5-amino-1-(5-phospho-beta-D-ribosyl)imidazole-4-carboxamide = 5-formamido-1-(5-phospho-D-ribosyl)imidazole-4-carboxamide + (6S)-5,6,7,8-tetrahydrofolate [RHEA:22192]

Sub-pathway: N(1)-(5-phospho-D-ribosyl)glycinamide from 5-phospho-alpha-D-ribose 1-diphosphate
Step 1 of 2: amidophosphoribosyltransferase (EC 2.4.2.14). Genes: purF (GNP93_21220, A0A7X2ZDY1)
  5-phospho-beta-D-ribosylamine + L-glutamate + diphosphate = 5-phospho-alpha-D-ribose 1-diphosphate + L-glutamine + H2O [RHEA:14905]
Step 2 of 2: phosphoribosylamine--glycine ligase (EC 6.3.4.13). Genes: purD (GNP93_21240, A0A7X2ZE40)
  5-phospho-beta-D-ribosylamine + glycine + ATP = N(1)-(5-phospho-beta-D-ribosyl)glycinamide + ADP + phosphate + H(+) [RHEA:17453]

Sub-pathway: N(2)-formyl-N(1)-(5-phospho-D-ribosyl)glycinamide from N(1)-(5-phospho-D-ribosyl)glycinamide (10-formyl THF route)
Step 1 of 1: phosphoribosylglycinamide formyltransferase 1 (EC 2.1.2.2). Genes: purN (GNP93_21230, A0A7X2ZE26)
  N(1)-(5-phospho-beta-D-ribosyl)glycinamide + (6R)-10-formyltetrahydrofolate = N(2)-formyl-N(1)-(5-phospho-beta-D-ribosyl)glycinamide + (6S)-5,6,7,8-tetrahydrofolate + H(+) [RHEA:15053]

Sub-pathway: N(2)-formyl-N(1)-(5-phospho-D-ribosyl)glycinamide from N(1)-(5-phospho-D-ribosyl)glycinamide (formate route)
Step 1 of 1: phosphoribosylglycinamide formyltransferase 2 (EC 6.3.1.21). Genes: purT (GNP93_03035, A0A7X2Z7F8)
  N(1)-(5-phospho-beta-D-ribosyl)glycinamide + formate + ATP = N(2)-formyl-N(1)-(5-phospho-beta-D-ribosyl)glycinamide + ADP + phosphate + H(+) [RHEA:24829]

Sub-pathway: 5-amino-1-(5-phospho-D-ribosyl)imidazole from N(2)-formyl-N(1)-(5-phospho-D-ribosyl)glycinamide
Step 1 of 2: phosphoribosylformylglycinamidine synthase (EC 6.3.5.3). Genes: purL (GNP93_21215, A0A7X2ZDY6), purS (GNP93_21205, A0A7X3CVG4)
  N(2)-formyl-N(1)-(5-phospho-beta-D-ribosyl)glycinamide + L-glutamine + ATP + H2O = 2-formamido-N(1)-(5-O-phospho-beta-D-ribosyl)acetamidine + L-glutamate + ADP + phosphate + H(+) [RHEA:17129]
Step 1 of 2: phosphoribosylformylglycinamidine synthase (EC 6.3.5.3); glutaminase (EC 3.5.1.2). Genes: purQ (GNP93_21210, A0A7X2ZDY0)
  N(2)-formyl-N(1)-(5-phospho-beta-D-ribosyl)glycinamide + L-glutamine + ATP + H2O = 2-formamido-N(1)-(5-O-phospho-beta-D-ribosyl)acetamidine + L-glutamate + ADP + phosphate + H(+) [RHEA:17129]
  L-glutamine + H2O = L-glutamate + NH4(+) [RHEA:15889]
Step 2 of 2: phosphoribosylformylglycinamidine cyclo-ligase (EC 6.3.3.1). Genes: purM (GNP93_21225, A0A7X2ZFF4)
  2-formamido-N(1)-(5-O-phospho-beta-D-ribosyl)acetamidine + ATP = 5-amino-1-(5-phospho-beta-D-ribosyl)imidazole + ADP + phosphate + H(+) [RHEA:23032]

Sub-pathway: 5-amino-1-(5-phospho-D-ribosyl)imidazole-4-carboxylate from 5-amino-1-(5-phospho-D-ribosyl)imidazole (N5-CAIR route)
Step 1 of 2: 5-(carboxyamino)imidazole ribonucleotide synthase (EC 6.3.4.18). Genes: purK (GNP93_21190, A0A7X3CVJ9)
  5-amino-1-(5-phospho-beta-D-ribosyl)imidazole + hydrogencarbonate + ATP = 5-carboxyamino-1-(5-phospho-D-ribosyl)imidazole + ADP + phosphate + 2 H(+) [RHEA:19317]
Step 2 of 2: 5-(carboxyamino)imidazole ribonucleotide mutase (EC 5.4.99.18). Genes: purE (GNP93_21185, A0A7X2ZFA3)
  5-carboxyamino-1-(5-phospho-D-ribosyl)imidazole + H(+) = 5-amino-1-(5-phospho-D-ribosyl)imidazole-4-carboxylate [RHEA:13193]

Sub-pathway: 5-amino-1-(5-phospho-D-ribosyl)imidazole-4-carboxamide from 5-amino-1-(5-phospho-D-ribosyl)imidazole-4-carboxylate
Step 1 of 2: phosphoribosylaminoimidazolesuccinocarboxamide synthase (EC 6.3.2.6). Genes: purC (GNP93_21200, A0A7X3CUX3)
  5-amino-1-(5-phospho-D-ribosyl)imidazole-4-carboxylate + L-aspartate + ATP = (2S)-2-[5-amino-1-(5-phospho-beta-D-ribosyl)imidazole-4-carboxamido]succinate + ADP + phosphate + 2 H(+) [RHEA:22628]
Step 2 of 2: adenylosuccinate lyase (EC 4.3.2.2). Genes: purB (GNP93_21195, A0A7X3CTT5)
  N(6)-(1,2-dicarboxyethyl)-AMP = fumarate + AMP [RHEA:16853]
  (2S)-2-[5-amino-1-(5-phospho-beta-D-ribosyl)imidazole-4-carboxamido]succinate = 5-amino-1-(5-phospho-beta-D-ribosyl)imidazole-4-carboxamide + fumarate [RHEA:23920]

Sub-pathway: formate from 10-formyl-5,6,7,8-tetrahydrofolate
Step 1 of 1: formyltetrahydrofolate deformylase (EC 3.5.1.10). Genes: purU (GNP93_25290, A0A7X2ZFK9)
  (6R)-10-formyltetrahydrofolate + H2O = (6S)-5,6,7,8-tetrahydrofolate + formate + H(+) [RHEA:19833]
